# Acarbose and validamycin biosynthesis - Nostoc punctiforme
KEGG pathway npu00525
Organism: Nostoc punctiforme (Prokaryotes > Bacteria > Cyanobacteriota > Nostoc)
Projected from a reference pathway through KEGG orthologs, so not all of it need apply to this organism.
Class: Metabolism > Biosynthesis of other secondary metabolites

[Reactions]
* D-Glucose 1-phosphate => dTDP-glucose. dTTP + D-Glucose 1-phosphate <=> Diphosphate + dTDP-glucose (R02328, EC 2.7.7.24). Catalysed by glucose-1-phosphate thymidylyltransferase: Npun_F4539.
* dTDP-glucose => dTDP-4-oxo-6-deoxy-D-glucose. dTDP-glucose <=> dTDP-4-oxo-6-deoxy-D-glucose + H2O (R06513, EC 4.2.1.46). Catalysed by dTDP-glucose 4,6-dehydratase: Npun_F4244.

[Compounds on the reference map, across all species]
D-Glucose 1-phosphate; dTDP-glucose; dTDP-4-amino-4,6-dideoxy-D-glucose; Acarbose; dTDP-4-oxo-6-deoxy-D-glucose; Validamycin A; 2-epi-5-epi-Valiolone; 2-epi-5-epi-Valiolone 7-phosphate; 5-epi-Valiolone 7-phosphate; 5-epi-Valiolone; 2-Keto-5-epi-valiolone; Valienone; Valienone 7-phosphate; Salbostatin; Cetoniacytone A; Validoxylamine A; alpha-D-Sedoheptulopyranose 7-phosphate; Acarbose 7IV-phosphate; 5-epi-Valiolol 7-phosphate; 1-epi-Valienol 7-phosphate; 1,7-Diphospho-1-epi-valienol; NDP-1-epi-valienol 7-phosphate; dTDP-acarviose-7-phosphate; 1-epi-Valienol 1-phosphate; NDP-1-epi-valienol; Salbostatin 6'-phosphate; Validamine 7-phosphate; Validone 7-phosphate; Validoxylamine A 7'-phosphate; 2-Amino-5-epi-valiolone; 2-Aminovalienone; Cetoniacytone B; Validamycin B; Valienol 1-phosphate; GDP-valienol; Valienol 7-phosphate

[Related pathways]
* Pentose phosphate pathway; Amino sugar and nucleotide sugar metabolism
